One subsystem of Path2Models BMID000000140952, a genome-scale metabolic model of Desulfotomaculum kuznetsovii (strain DSM 6115 / VKM B-1805 / 17): 3 reactions and 4 genes.
The model assigns no subsystems; reactions are grouped by the KEGG pathway of their KEGG reaction, so a group may be only a fragment of its pathway. Arrows are two-way because the pipeline did not curate directions.

reaction | equation | compartment | EC | gene rule | PMID
5,10-Methylenetetrahydrofolate:glycine hydroxymethyltransferase | (6R)-5,10-methylenetetrahydrofolate + H2O + glycine <-> L-serine + (6S)-5,6,7,8-tetrahydrofolate | intracellular | 2.1.2.1 | Desku_3438 or MetaCyc_GHV4_3491_MONOMER | -
L-aspartate:ammonia ligase (AMP-forming) | H(+) + diphosphate(3-) + AMP + L-asparagine zwitterion <-> NH4(+) + ATP + L-aspartate(1-) | intracellular | 6.3.1.1, 6.3.5.4 | Desku_3542 or MetaCyc_GHV4_3595_MONOMER | -
L-Asparagine amidohydrolase | NH4(+) + L-aspartate(1-) <-> L-asparagine zwitterion + H2O | intracellular | 3.5.1.1, 3.5.1.38, 3.5.5.4 | Desku_3542 | -

Subsystem: Cyanoamino acid metabolism